# Galactose metabolism - Cucumis melo (muskmelon)
KEGG pathway cmo00052
Organism: Cucumis melo (muskmelon) (Eukaryotes > Plants > Eudicots > Cucumber family)
Genes are placed on KEGG's reference pathway by orthology. The organism may not use every step.
Class: Metabolism > Carbohydrate metabolism

Galactose degradation, Leloir pathway, galactose => alpha-D-glucose-1P (module M00632, partly present):
(1) D-Galactose <=> alpha-D-Galactose (R10619, EC 5.1.3.3). Catalysed by aldose 1-epimerase: 103494324, 103487014, 103493981, 103494187.
(2) alpha-D-Galactose => alpha-D-Galactose 1-phosphate. Reaction R01092. No gene is listed for this step.
(3) alpha-D-Galactose 1-phosphate + UDP-glucose <=> UDP-alpha-D-galactose + D-Glucose 1-phosphate. UDP-glucose + alpha-D-Galactose 1-phosphate <=> D-Glucose 1-phosphate + UDP-alpha-D-galactose (R00955, EC 2.7.7.12). Catalysed by UDPglucose--hexose-1-phosphate uridylyltransferase: 103483317.
(4) UDP-alpha-D-galactose <=> UDP-glucose. UDP-glucose <=> UDP-alpha-D-galactose (R00291, EC 5.1.3.2). Catalysed by UDP-glucose 4-epimerase: 103482842, 103482717, 103493104.

Further reactions:
- D-Tagatose 6-phosphate <=> D-Tagatose 1,6-bisphosphate. D-Tagatose 6-phosphate + ATP <=> D-Tagatose 1,6-bisphosphate + ADP (R03236, EC 2.7.1.11). Catalysed by 6-phosphofructokinase 1: 103494464, 103489982, 103492278, 103495735, 103485214, 103490090.
- D-Tagatose 6-phosphate <=> D-Tagatose 1,6-bisphosphate. CTP + D-Tagatose 6-phosphate <=> CDP + D-Tagatose 1,6-bisphosphate (R03237, EC 2.7.1.11). Catalysed by 6-phosphofructokinase 1: 103494464, 103489982, 103492278, 103495735, 103485214, 103490090.
- D-Tagatose 6-phosphate <=> D-Tagatose 1,6-bisphosphate. UTP + D-Tagatose 6-phosphate <=> UDP + D-Tagatose 1,6-bisphosphate (R03238, EC 2.7.1.11). Catalysed by 6-phosphofructokinase 1: 103494464, 103489982, 103492278, 103495735, 103485214, 103490090.
- D-Tagatose 6-phosphate <=> D-Tagatose 1,6-bisphosphate. ITP + D-Tagatose 6-phosphate <=> IDP + D-Tagatose 1,6-bisphosphate (R03239, EC 2.7.1.11). Catalysed by 6-phosphofructokinase 1: 103494464, 103489982, 103492278, 103495735, 103485214, 103490090.
- alpha-D-Galactose 1-phosphate <=> UDP-alpha-D-galactose. UTP + alpha-D-Galactose 1-phosphate <=> Diphosphate + UDP-alpha-D-galactose (R00502, EC 2.7.7.64). Catalysed by UDP-sugar pyrophosphorylase: 103485690.
- Lactose => alpha-D-Glucose + D-Galactose. Lactose + H2O <=> alpha-D-Glucose + D-Galactose (R01678, EC 3.2.1.23). Catalysed by beta-galactosidase: 103489515; beta-galactosidase: 103502003.
- alpha-D-Glucose <=> alpha-D-Glucose 6-phosphate. ATP + alpha-D-Glucose <=> ADP + alpha-D-Glucose 6-phosphate (R01786, EC 2.7.1.1). Catalysed by hexokinase: 103503879, 103492265, 103498127, 103492014, 103491488, 103484894.
- Galactan => D-Galactose. Galactan + H2O <=> D-Galactose + Galactan (R01105, EC 3.2.1.23). Catalysed by beta-galactosidase: 103489515.
- UDP-alpha-D-galactose => alpha-D-Galactosyl-(1->3)-1D-myo-inositol. UDP-alpha-D-galactose + myo-Inositol <=> UDP + alpha-D-Galactosyl-(1->3)-1D-myo-inositol (R01192, EC 2.4.1.123). Catalysed by inositol 3-alpha-galactosyltransferase: 103501704, 103489903, 103489555, 103497768.
- alpha-D-Galactosyl-(1->3)-1D-myo-inositol <=> D-Galactose + myo-Inositol. alpha-D-Galactosyl-(1->3)-1D-myo-inositol + H2O <=> myo-Inositol + D-Galactose (R01194, EC 3.2.1.22). Catalysed by alpha-galactosidase: 103488793, 103496737, 103488794.
- Sucrose + alpha-D-Galactosyl-(1->3)-1D-myo-inositol => Raffinose. alpha-D-Galactosyl-(1->3)-1D-myo-inositol + Sucrose <=> myo-Inositol + Raffinose (R02411, EC 2.4.1.82). Catalysed by raffinose synthase: 103483741, 103487423, 103487113, 103501768, 103499514.
- Raffinose => Sucrose. Raffinose + H2O <=> D-Galactose + Sucrose (R01103, EC 3.2.1.22). Catalysed by alpha-galactosidase: 103488793, 103496737, 103488794.
- Sucrose => D-Glucose + D-Fructose. Sucrose + H2O <=> D-Fructose + D-Glucose (R00801, EC 3.2.1.20, 3.2.1.26). Catalysed by alpha-glucosidase: 103498289; beta-fructofuranosidase: INV2 (103504616), 103500806, 103500807, 103486629, INV1 (103482640), 103493665.
- Raffinose => Melibiose. Raffinose + H2O <=> Melibiose + D-Fructose (R02410, EC 3.2.1.26). Catalysed by beta-fructofuranosidase: INV2, 103500806, 103500807, 103486629, INV1, 103493665.
- Melibiose => D-Galactose + D-Glucose. Melibiose + H2O <=> D-Galactose + D-Glucose (R01101, EC 3.2.1.22). Catalysed by alpha-galactosidase: 103488793, 103496737, 103488794.
- Raffinose => Stachyose. alpha-D-Galactosyl-(1->3)-1D-myo-inositol + Raffinose <=> myo-Inositol + Stachyose (R03418, EC 2.4.1.67). Catalysed by stachyose synthetase: 103492745.
- Stachyose => D-Galactose + Raffinose. Stachyose + H2O <=> Raffinose + D-Galactose (R03634, EC 3.2.1.22). Catalysed by alpha-galactosidase: 103488793, 103496737, 103488794.
- Stachyose => D-Gal alpha 1->6D-Gal alpha 1->6D-Glucose. Stachyose + H2O <=> D-Gal alpha 1->6D-Gal alpha 1->6D-Glucose + D-Fructose (R03635, EC 3.2.1.26). Catalysed by beta-fructofuranosidase: INV2, 103500806, 103500807, 103486629, INV1, 103493665.
- D-Gal alpha 1->6D-Gal alpha 1->6D-Glucose => Melibiose + D-Galactose. D-Gal alpha 1->6D-Gal alpha 1->6D-Glucose + H2O <=> D-Galactose + Melibiose (R05549, EC 3.2.1.22). Catalysed by alpha-galactosidase: 103488793, 103496737, 103488794.
- D-Glucose 1-phosphate <=> UDP-glucose. UTP + D-Glucose 1-phosphate <=> Diphosphate + UDP-glucose (R00289, EC 2.7.7.64, 2.7.7.9). Catalysed by UTP--glucose-1-phosphate uridylyltransferase: 103496813, 103488391; UDP-sugar pyrophosphorylase: 103485690.
- D-Glucose 1-phosphate <=> alpha-D-Glucose 6-phosphate (R00959, EC 5.4.2.2). Catalysed by phosphoglucomutase: 103504550, 103504651.
- 3-beta-D-Galactosyl-sn-glycerol <=> Glycerol + D-Galactose. 3-beta-D-Galactosyl-sn-glycerol + H2O <=> D-Galactose + Glycerol (R01104, EC 3.2.1.22). Catalysed by alpha-galactosidase: 103488793, 103496737, 103488794.
- Epimelibiose <=> D-Mannose + D-Galactose. Epimelibiose + H2O <=> D-Mannose + D-Galactose (R01329, EC 3.2.1.22). Catalysed by alpha-galactosidase: 103488793, 103496737, 103488794.
- Melibiitol <=> D-Sorbitol + D-Galactose. Melibiitol + H2O <=> D-Sorbitol + D-Galactose (R02926, EC 3.2.1.22). Catalysed by alpha-galactosidase: 103488793, 103496737, 103488794.
